# Thiamine metabolism - Sphingomonas sabuli
KEGG pathway ssau00730
Organism: Sphingomonas sabuli (Prokaryotes > Bacteria > Alphaproteobacteria > Sphingomonas)
Projected from a reference pathway through KEGG orthologs, so not all of it need apply to this organism.
Only part of this genome's gene assignments is listed here.
Class: Metabolism > Metabolism of cofactors and vitamins

Thiamine biosynthesis, archaea, AIR (+ NAD+) => TMP/TPP (module M00896, partly present):
1. Glycine + NAD+ => ADP-5-ethyl-4-methylthiazole-2-carboxylate. Reaction R12026.
2. ADP-5-ethyl-4-methylthiazole-2-carboxylate => 2-(2-Carboxy-4-methylthiazol-5-yl)ethyl phosphate. Reaction R10711.
3. New starting compound: Aminoimidazole ribotide => 4-Amino-2-methyl-5-(phosphooxymethyl)pyrimidine. Aminoimidazole ribotide + S-Adenosyl-L-methionine <=> 4-Amino-2-methyl-5-(phosphooxymethyl)pyrimidine + 5'-Deoxyadenosine + L-Methionine + Formate + CO (R03472, EC 4.1.99.17). Catalysed by phosphomethylpyrimidine synthase: thiC (H8M03_07000).
4. 4-Amino-2-methyl-5-(phosphooxymethyl)pyrimidine => 4-Amino-5-hydroxymethyl-2-methylpyrimidine diphosphate. ATP + 4-Amino-2-methyl-5-(phosphooxymethyl)pyrimidine <=> ADP + 4-Amino-5-hydroxymethyl-2-methylpyrimidine diphosphate (R04509, EC 2.7.4.7). Catalysed by hydroxymethylpyrimidine/phosphomethylpyrimidine kinase: thiD (H8M03_03540).
5. 4-Amino-5-hydroxymethyl-2-methylpyrimidine diphosphate + 2-(2-Carboxy-4-methylthiazol-5-yl)ethyl phosphate => Thiamin monophosphate. Reaction R10712.
6. Thiamin monophosphate => Thiamin diphosphate. ATP + Thiamin monophosphate <=> ADP + Thiamin diphosphate (R00617, EC 2.7.4.16). Catalysed by thiamine-monophosphate kinase: thiL (H8M03_09975).

Further reactions:
  1-Deoxy-D-xylulose 5-phosphate + Iminoglycine + Thiocarboxy-[sulfur-carrier protein] => 2-[(2R,5Z)-2-Carboxy-4-methylthiazol-5(2H)-ylidene]ethyl phosphate. 1-Deoxy-D-xylulose 5-phosphate + Iminoglycine + Thiocarboxy-[sulfur-carrier protein] <=> 2-[(2R,5Z)-2-Carboxy-4-methylthiazol-5(2H)-ylidene]ethyl phosphate + Sulfur-carrier protein + 2 H2O (R10247, EC 2.8.1.10). Catalysed by thiazole synthase: H8M03_12135.
  4-Amino-5-hydroxymethyl-2-methylpyrimidine => 4-Amino-2-methyl-5-(phosphooxymethyl)pyrimidine. ATP + 4-Amino-5-hydroxymethyl-2-methylpyrimidine <=> ADP + 4-Amino-2-methyl-5-(phosphooxymethyl)pyrimidine (R03471, EC 2.7.1.49). Catalysed by hydroxymethylpyrimidine/phosphomethylpyrimidine kinase: thiD.
